Cofactor and Prosthetic Group Biosynthesis in Slackia heliotrinireducens DSM 20476
Subsystem of EMBL GEMs Slackia heliotrinireducens DSM 20476, a genome-scale metabolic model of Slackia heliotrinireducens DSM 20476. It holds 104 reactions and 81 genes.
The model file names no subsystems; reactions are grouped by the subsystem or pathway that their identifiers have in BiGG, VMH, KEGG or MetaCyc, so a group may be only a fragment of its pathway.

1. 4-amino-4-deoxychorismate synthase, EC 2.6.1.85
   Chorismate + L-Glutamine -> 4-amino-4-deoxychorismate + L-Glutamate  (cytosol)

2. 4-aminobenzoate synthase, EC 4.1.3.38
   4-amino-4-deoxychorismate -> 4-Aminobenzoate + H+ + Pyruvate  (cytosol)
   Genes: WP_012797942.1

3. Dihydropteroate synthase, EC 2.5.1.15
   4-Aminobenzoate + 6-hydroxymethyl-dihydropterin pyrophosphate -> Dihydropteroate + Diphosphate  (cytosol)
   Genes: WP_012797385.1

4. Dihydrofolate synthase, EC 6.3.2.17
   ATP + Dihydropteroate + L-Glutamate -> ADP + 7,8-Dihydrofolate + H+ + Phosphate  (cytosol)
   Genes: WP_012797385.1 or WP_012797932.1

5. Dihydrofolate reductase, EC 1.5.1.3
   7,8-Dihydrofolate + H+ + NADPH <-> NADP+ + 5,6,7,8-Tetrahydrofolate  (cytosol)

6. 1-deoxy-D-xylulose 5-phosphate synthase, EC 2.2.1.7
   Glyceraldehyde 3-phosphate + H+ + Pyruvate -> CO2 + 1-deoxy-D-xylulose 5-phosphate  (cytosol)
   Genes: WP_012797962.1

7. 1-deoxy-D-xylulose reductoisomerase, EC 1.1.1.267
   1-deoxy-D-xylulose 5-phosphate + H+ + NADPH -> 2-C-methyl-D-erythritol 4-phosphate + NADP+  (cytosol)
   Genes: WP_012799467.1

8. 2-C-methyl-D-erythritol 4-phosphate cytidylyltransferase, EC 2.7.7.60
   2-C-methyl-D-erythritol 4-phosphate + CTP + H+ -> 4-(cytidine 5'-diphospho)-2-C-methyl-D-erythritol + Diphosphate  (cytosol)
   Genes: WP_012798579.1 or WP_012798584.1 or WP_083762254.1 or WP_083762306.1

9. 4-(cytidine 5'-diphospho)-2-C-methyl-D-erythritol kinase, EC 2.7.1.148
   4-(cytidine 5'-diphospho)-2-C-methyl-D-erythritol + ATP -> 2-phospho-4-(cytidine 5'-diphospho)-2-C-methyl-D-erythritol + ADP + H+  (cytosol)
   Genes: WP_012797201.1

10. 2-C-methyl-D-erythritol 2,4-cyclodiphosphate synthase, EC 4.6.1.12
   2-phospho-4-(cytidine 5'-diphospho)-2-C-methyl-D-erythritol -> 2-C-methyl-D-erythritol 2,4-cyclodiphosphate + CMP  (cytosol)
   Genes: WP_012799064.1

11. 2C-methyl-D-erythritol 2,4 cyclodiphosphate dehydratase
   2-C-methyl-D-erythritol 2,4-cyclodiphosphate + NADH -> 1-hydroxy-2-methyl-2-(E)-butenyl 4-diphosphate + H2O + NAD+  (cytosol)
   Genes: WP_012799465.1

12. 1-hydroxy-2-methyl-2-(E)-butenyl 4-diphosphate reductase (dmpp), EC 1.17.1.2
   H+ + 1-hydroxy-2-methyl-2-(E)-butenyl 4-diphosphate + NADH -> Dimethylallyl diphosphate + H2O + NAD+  (cytosol)
   Genes: WP_012798110.1 or WP_012799113.1

13. Dimethylallyltranstransferase, EC 2.5.1.1
   Dimethylallyl diphosphate + Isopentenyl diphosphate -> Geranyl diphosphate + Diphosphate  (cytosol)
   Genes: WP_012799079.1

14. Geranyltranstransferase, EC 2.5.1.10
   Geranyl diphosphate + Isopentenyl diphosphate -> Farnesyl diphosphate + Diphosphate  (cytosol)
   Genes: WP_012799079.1

15. Octaprenyl pyrophosphate synthase, EC 2.5.1.90
   Farnesyl diphosphate + 5 Isopentenyl diphosphate -> All-trans-Octaprenyl diphosphate + 5 Diphosphate  (cytosol)

16. 1,4-dihydroxy-2-naphthoate octaprenyltransferase
   1,4-Dihydroxy-2-naphthoate + All-trans-Octaprenyl diphosphate -> 2-Demethylmenaquinone 8 + CO2 + H+ + Diphosphate  (cytosol)
   Genes: WP_012798474.1

17. S-adenosylmethione:2-demethylmenaquinone methyltransferase
   2-Demethylmenaquinone 8 + S-Adenosyl-L-methionine -> S-Adenosyl-L-homocysteine + H+ + Menaquinone 8  (cytosol)
   Genes: WP_012797336.1

18. L-aspartate oxidase
   L-Aspartate + Menaquinone 8 -> H+ + Iminoaspartate + Menaquinol 8  (cytosol)
   Genes: WP_083762185.1

19. Quinolinate synthase, EC 2.5.1.72
   Dihydroxyacetone phosphate + Iminoaspartate -> 2 H2O + Phosphate + Quinolinate  (cytosol)

20. Nicotinate-nucleotide diphosphorylase (carboxylating), EC 2.4.2.19
   2 H+ + 5-Phospho-alpha-D-ribose 1-diphosphate + Quinolinate -> CO2 + Nicotinate D-ribonucleotide + Diphosphate  (cytosol)
   Genes: WP_012798494.1

21. Undecaprenyl diphosphate synthase, EC 2.5.1, 2.5.1.31, 2.5.1.
   Farnesyl diphosphate + 8 Isopentenyl diphosphate -> 8 Diphosphate + Undecaprenyl diphosphate  (cytosol)
   Genes: WP_012799469.1

22. Isopentenyl-diphosphate D-isomerase, EC 5.3.3.2
   Isopentenyl diphosphate <-> Dimethylallyl diphosphate  (cytosol)
   Genes: WP_041422920.1

23. 1-hydroxy-2-methyl-2-(E)-butenyl 4-diphosphate reductase (ipdp), EC 1.17.1.2
   H+ + 1-hydroxy-2-methyl-2-(E)-butenyl 4-diphosphate + NADH -> H2O + Isopentenyl diphosphate + NAD+  (cytosol)
   Genes: WP_012798110.1 or WP_012799113.1

24. Glutamyl-tRNA synthetase, EC 6.1.1.24
   ATP + L-Glutamate + TRNA (Glu) -> AMP + L-Glutamyl-tRNA(Glu) + Diphosphate  (cytosol)
   Genes: WP_012798125.1 or WP_012798472.1

25. Glutamyl-tRNA reductase, EC 1.2.1.70
   L-Glutamyl-tRNA(Glu) + H+ + NADPH -> L-Glutamate 1-semialdehyde + NADP+ + TRNA (Glu)  (cytosol)
   Genes: WP_012798297.1

26. Glutamate-1-semialdehyde aminotransferase, EC 5.4.3.8
   L-Glutamate 1-semialdehyde <-> 5-Amino-4-oxopentanoate  (cytosol)
   Genes: WP_012798303.1

27. Porphobilinogen synthase, EC 4.2.1.24
   2 5-Amino-4-oxopentanoate -> H+ + 2 H2O + Porphobilinogen  (cytosol)
   Genes: WP_012798301.1

28. Hydroxymethylbilane synthase, EC 4.3.1.8
   H2O + 4 Porphobilinogen -> Hydroxymethylbilane + 4 Ammonium  (cytosol)
   Genes: WP_012798298.1

29. Uroporphyrinogen-III synthase, EC 4.2.1.75
   Hydroxymethylbilane -> H2O + Uroporphyrinogen III  (cytosol)
   Genes: WP_012798299.1

30. Uroporphyrinogen methyltransferase, EC 2.1.1.107
   2 S-Adenosyl-L-methionine + Uroporphyrinogen III -> 2 S-Adenosyl-L-homocysteine + Dihydrosirohydrochlorin + H+  (cytosol)
   Genes: WP_012798296.1 or WP_012798299.1

31. Sirohydrochlorin dehydrogenase (NAD), EC 1.3.1.76
   Dihydrosirohydrochlorin + NAD+ -> H+ + NADH + Sirohydrochlorin  (cytosol)
   Genes: WP_012798296.1

32. Sirohydrochlorin ferrochelatase, EC 4.99.1.4
   Fe2+ + Sirohydrochlorin -> 3 H+ + Siroheme  (cytosol)
   Genes: WP_012798296.1

33. Uroporphyrinogen decarboxylase (uroporphyrinogen III), EC 4.1.1.37
   4 H+ + Uroporphyrinogen III -> 4 CO2 + Coproporphyrinogen III  (cytosol)

34. Coproporphyrinogen oxidase (O2 required), EC 1.3.3.3
   Coproporphyrinogen III + 2 H+ + O2 -> 2 CO2 + 2 H2O + Protoporphyrinogen IX  (cytosol)
   Genes: WP_083762238.1

35. Protoporphyrinogen oxidase (aerobic), EC 1.3.3.4
   1.5 O2 + Protoporphyrinogen IX -> 3 H2O + Protoporphyrin  (cytosol)
   Genes: WP_012798547.1

36. Ferrochelatase, EC 4.99.1.1
   Fe2+ + Protoporphyrin -> 2 H+ + Protoheme  (cytosol)
   Genes: WP_012799797.1

37. Oxygen Independent coproporphyrinogen-III oxidase, EC 1.3.99.22
   2 S-Adenosyl-L-methionine + Coproporphyrinogen III -> 2 CO2 + 2 5'-Deoxyadenosine + 2 L-Methionine + Protoporphyrinogen IX  (cytosol)
   Genes: WP_083762238.1

38. 5'-deoxyadenosine nuclosidase
   5'-Deoxyadenosine + H2O -> 5'-deoxyribose + Adenine  (cytosol)
   Genes: WP_083762291.1

39. O-Phospho-4-hydroxy-L-threonine:2-oxoglutarate aminotransferase, EC 2.6.1.52
   L-Glutamate + 2-Oxo-3-hydroxy-4-phosphobutanoate <-> 2-Oxoglutarate + O-Phospho-4-hydroxy-L-threonine  (cytosol)
   Genes: WP_012799908.1

40. 4-Hydroxy-L-threonine synthase, EC 4.2.3.1
   H2O + O-Phospho-4-hydroxy-L-threonine -> 4-Hydroxy-L-threonine + Phosphate  (cytosol)
   Genes: WP_012798728.1

41. 4-Hydroxy-L-threonine kinase, EC 2.7.1
   4-Hydroxy-L-threonine + ATP -> ADP + H+ + O-Phospho-4-hydroxy-L-threonine  (cytosol)

42. S-adenosylmethione:2-demthylmenaquinole methyltransferase (menaquinone 8), EC 2.1.1.163
   2-Demethylmenaquinol 8 + S-Adenosyl-L-methionine -> S-Adenosyl-L-homocysteine + H+ + Menaquinol 8  (cytosol)
   Genes: WP_012797336.1

43. L-aspartate oxidase
   L-Aspartate + Ubiquinone-8 -> H+ + Iminoaspartate + Ubiquinol-8  (cytosol)
   Genes: WP_083762185.1

44. L-aspartate oxidase, EC 1.5.99
   L-Aspartate + Fumarate -> H+ + Iminoaspartate + Succinate  (cytosol)
   Genes: WP_083762185.1

45. L-aspartate oxidase, EC 1.4.3.16
   L-Aspartate + O2 -> H+ + Hydrogen peroxide + Iminoaspartate  (cytosol)
   Genes: WP_083762185.1

46. Biotin synthase, EC 2.8.1.6
   Dethiobiotin + 2 Sulfur <-> Biotin + Hydrogen sulfide  (cytosol)
   Genes: WP_012798772.1

47. Cyclic pyranopterin monophosphate synthase, EC 4.1.99.18
   GTP + H2O -> Cyclic pyranopterin monophosphate + Diphosphate  (cytosol)
   Genes: WP_012797345.1 and WP_012797346.1

48. Molybdopterin synthase
   Cyclic pyranopterin monophosphate + Cu2+ + 2 MoaD Protein with thiocarboxylate -> 5 H+ + 2 MoaD Protein with carboxylate + Molybdopterin  (cytosol)

49. Molybdopterin synthase sulfurylase
   ATP + H+ + MoaD Protein with carboxylate -> MoaD Protein with bound AMP + Diphosphate  (cytosol)
   Genes: WP_012799480.1 or WP_012799575.1

50. MoaD sulfuration (nadh, assumed)
   IscS with bound sulfur + MoaD Protein with bound AMP + NADH -> AMP + IscS sulfur acceptor protein + MoaD Protein with thiocarboxylate + NAD+  (cytosol)

51. ISC Cysteine desulfuration
   L-Cysteine + IscS sulfur acceptor protein -> L-Alanine + IscS with bound sulfur  (cytosol)
   Genes: WP_012798135.1

52. Alanine transaminase
   L-Alanine + Pyridoxal 5'-phosphate -> Pyridoxamine 5'-phosphate + Pyruvate  (cytosol)
   Genes: WP_012799265.1

53. Hypothetical enyme, EC 3.1.3.74
   H2O + Pyridoxamine 5'-phosphate -> Phosphate + Pyridoxamine  (cytosol)

54. Pyridoxamine kinase, EC 2.7.1.35
   ATP + Pyridoxamine -> ADP + H+ + Pyridoxamine 5'-phosphate  (cytosol)
   Genes: WP_012799730.1

55. Pyridoxamine 5'-phosphate oxidase, EC 1.4.3.5
   H2O + O2 + Pyridoxamine 5'-phosphate -> Hydrogen peroxide + Ammonium + Pyridoxal 5'-phosphate  (cytosol)
   Genes: WP_012798604.1

56. D-alanine transaminase
   D-Alanine + Pyridoxal 5'-phosphate -> Pyridoxamine 5'-phosphate + Pyruvate  (cytosol)
   Genes: WP_012799265.1

57. Pyridoxal 5-phosphate phosphatase, EC 3.1.3.74
   H2O + Pyridoxal 5'-phosphate -> Phosphate + Pyridoxal  (cytosol)
   Genes: WP_083762277.1

58. Pyridoxal kinase, EC 2.7.1.35
   ATP + Pyridoxal -> ADP + H+ + Pyridoxal 5'-phosphate  (cytosol)
   Genes: WP_012799730.1

59. Molybdopterin adenylyltransferase, EC 2.7.7.75
   ATP + H+ + Molybdopterin -> Adenylated molybdopterin + Diphosphate  (cytosol)
   Genes: WP_012797349.1

60. Bis-molybdenum cofactor synthase
   Molybdenum cofactor + Adenylated molybdopterin -> AMP + Bis-molybdenum cofactor + Cu2+  (cytosol)
   Genes: WP_012797350.1 or WP_012799566.1

61. Bis-molybdopterin guanine dinucleotide synthase (single GDP)
   Bis-molybdenum cofactor + GTP + H+ -> Bis-molybdopterin mono-guanine dinucleotide + Diphosphate  (cytosol)
   Genes: WP_050749493.1

62. Bis-molybdopterin guanine dinucleotide synthase
   Bis-molybdopterin mono-guanine dinucleotide + GTP + H+ -> Bis-molybdopterin guanine dinucleotide + Diphosphate  (cytosol)
   Genes: WP_050749493.1

63. Molybdenum cofactor synthase
   2 H+ + Molybdate + Adenylated molybdopterin -> AMP + Cu2+ + H2O + Molybdenum cofactor  (cytosol)
   Genes: WP_012797350.1 or WP_012799566.1

64. 3,4-Dihydroxy-2-butanone-4-phosphate synthase, EC 4.1.99.12
   D-Ribulose 5-phosphate -> 3,4-dihydroxy-2-butanone 4-phosphate + Formate + H+  (cytosol)
   Genes: WP_012797873.1

65. Riboflavin synthase, EC 2.5.1.78
   4-(1-D-Ribitylamino)-5-aminouracil + 3,4-dihydroxy-2-butanone 4-phosphate -> 6,7-Dimethyl-8-(1-D-ribityl)lumazine + 2 H2O + Phosphate  (cytosol)
   Genes: WP_012797874.1 or (WP_012797872.1 and WP_012797874.1)

66. Riboflavin synthase, EC 2.5.1.9
   2 6,7-Dimethyl-8-(1-D-ribityl)lumazine -> 4-(1-D-Ribitylamino)-5-aminouracil + Riboflavin  (cytosol)
   Genes: WP_012797872.1 or WP_012797874.1 or (WP_012797872.1 and WP_012797874.1)

67. Riboflavin kinase, EC 2.7.1.26
   ATP + Riboflavin -> ADP + FMN + H+  (cytosol)
   Genes: WP_012798085.1

68. FMN adenylyltransferase, EC 2.7.7.2
   ATP + FMN + H+ -> FAD + Diphosphate  (cytosol)
   Genes: WP_012798085.1

69. Erythrose 4-phosphate dehydrogenase, EC 1.2.1.72
   D-Erythrose 4-phosphate + H2O + NAD+ <-> 4-Phospho-D-erythronate + 2 H+ + NADH  (cytosol)
   Genes: WP_012798152.1

70. Erythronate 4-phosphate (4per) dehydrogenase, EC 1.1.1.290
   4-Phospho-D-erythronate + NAD+ <-> H+ + NADH + 2-Oxo-3-hydroxy-4-phosphobutanoate  (cytosol)

71. GDP diphosphokinase, EC 2.7.6.5
   ATP + GDP -> AMP + H+ + Guanosine 3',5'-bis(diphosphate)  (cytosol)
   Genes: WP_012797763.1 or WP_012799300.1

72. Guanosine-3',5'-bis(diphosphate) 3'-diphosphatase, EC 3.1.7.2
   H2O + Guanosine 3',5'-bis(diphosphate) -> GDP + Diphosphate  (cytosol)
   Genes: WP_012797246.1 or WP_012797763.1

73. GTP cyclohydrolase I, EC 3.5.4.16
   GTP + H2O -> 2-Amino-4-hydroxy-6-(erythro-1,2,3-trihydroxypropyl)dihydropteridine triphosphate + Formate + H+  (cytosol)
   Genes: WP_012799355.1 or WP_012799594.1

74. Dihydroneopterin triphosphate pyrophosphatase, EC 3.6.1.67
   2-Amino-4-hydroxy-6-(erythro-1,2,3-trihydroxypropyl)dihydropteridine triphosphate + H2O -> Dihydroneopterin monophosphate + H+ + Diphosphate  (cytosol)
   Genes: WP_012797804.1 or WP_012797836.1 or WP_012798281.1 or WP_012798851.1

75. Dihydroneopterin monophosphate dephosphorylase, EC 3.6.1.-
   Dihydroneopterin monophosphate + H2O -> Dihydroneopterin + Phosphate  (cytosol)
   Genes: WP_012797804.1 or WP_012797836.1

76. Dihydroneopterin aldolase reversible, EC 4.1.2.25
   Dihydroneopterin <-> 6-hydroxymethyl dihydropterin + Glycolaldehyde  (cytosol)
   Genes: WP_012799477.1

77. 6-hydroxymethyl-dihydropterin pyrophosphokinase, EC 2.7.6.3
   6-hydroxymethyl dihydropterin + ATP -> 6-hydroxymethyl-dihydropterin pyrophosphate + AMP + H+  (cytosol)

78. GTP cyclohydrolase II (25drapp), EC 3.5.4.25
   GTP + 3 H2O -> 2,5-Diamino-6-(ribosylamino)-4-(3H)-pyrimidinone 5'-phosphate + Formate + 2 H+ + Diphosphate  (cytosol)

79. Diaminohydroxyphosphoribosylaminopryrimidine deaminase (25drapp), EC 3.5.4.26
   2,5-Diamino-6-(ribosylamino)-4-(3H)-pyrimidinone 5'-phosphate + H+ + H2O -> 5-Amino-6-(5'-phosphoribosylamino)uracil + Ammonium  (cytosol)
   Genes: WP_012797871.1

80. 5-amino-6-(5-phosphoribosylamino)uracil reductase, EC 1.1.1.193
   5-Amino-6-(5'-phosphoribosylamino)uracil + H+ + NADPH -> 5-Amino-6-(5'-phosphoribitylamino)uracil + NADP+  (cytosol)
   Genes: WP_012797871.1

81. Pyrimidine phosphatase, EC 3.1.3.-
   5-Amino-6-(5'-phosphoribitylamino)uracil + H2O -> 4-(1-D-Ribitylamino)-5-aminouracil + Phosphate  (cytosol)

82. GTP diphosphokinase, EC 2.7.6.5
   ATP + GTP -> AMP + Guanosine 3'-diphosphate 5'-triphosphate + H+  (cytosol)
   Genes: WP_012799300.1 or WP_050749585.1

83. Guanosine 3'-diphosphate 5'-triphosphate 3'-diphosphatase, EC 3.1.7.2
   Guanosine 3'-diphosphate 5'-triphosphate + H2O -> GTP + Diphosphate  (cytosol)
   Genes: WP_012797246.1 or WP_012797763.1

84. Isochorismate synthase, EC 5.4.4.2
   Chorismate <-> Isochorismate  (cytosol)

85. 3-methyl-2-oxobutanoate hydroxymethyltransferase, EC 2.1.2.11
   3-Methyl-2-oxobutanoate + H2O + 5,10-Methylenetetrahydrofolate -> 2-Dehydropantoate + 5,6,7,8-Tetrahydrofolate  (cytosol)
   Genes: WP_012799600.1

86. 2-dehydropantoate 2-reductase, EC 1.1.1.169
   2-Dehydropantoate + H+ + NADPH -> NADP+ + (R)-Pantoate  (cytosol)
   Genes: WP_012798723.1

87. Pantothenate synthase, EC 6.3.2.1
   Beta-Alanine + ATP + (R)-Pantoate -> AMP + H+ + (R)-Pantothenate + Diphosphate  (cytosol)
   Genes: WP_012798108.1

88. Pantothenate kinase, EC 2.7.1.33
   ATP + (R)-Pantothenate -> D-4'-Phosphopantothenate + ADP + H+  (cytosol)
   Genes: WP_012799434.1

89. Phosphopantothenate-cysteine ligase, EC 6.3.2.5
   D-4'-Phosphopantothenate + CTP + L-Cysteine -> N-((R)-4-Phosphopantothenoyl)-L-cysteine + CMP + H+ + Diphosphate  (cytosol)
   Genes: WP_012798450.1 or WP_012799435.1

90. Phosphopantothenoylcysteine decarboxylase, EC 4.1.1.36
   N-((R)-4-Phosphopantothenoyl)-L-cysteine + H+ -> CO2 + Pantetheine 4'-phosphate  (cytosol)
   Genes: WP_012798450.1 or WP_012799435.1

91. Pantetheine-phosphate adenylyltransferase, EC 2.7.7.3
   ATP + H+ + Pantetheine 4'-phosphate -> Dephospho-CoA + Diphosphate  (cytosol)
   Genes: WP_012798143.1

92. Dephospho-CoA kinase, EC 2.7.1.24
   ATP + Dephospho-CoA -> ADP + CoA + H+  (cytosol)
   Genes: WP_012799112.1

93. NAD diphosphatase, EC 3.6.1.9
   H2O + NAD+ -> AMP + 2 H+ + NMN  (cytosol)
   Genes: WP_012799101.1 or WP_012799764.1

94. Nicotinamide-nucleotide adenylyltransferase, EC 2.7.7.18
   ATP + H+ + NMN -> NAD+ + Diphosphate  (cytosol)

95. NAD kinase, EC 2.7.1.23
   ATP + NAD+ -> ADP + H+ + NADP+  (cytosol)
   Genes: WP_012798025.1

96. NAD synthase (nh3), EC 6.3.1.5
   ATP + Deamino-NAD+ + Ammonium -> AMP + H+ + NAD+ + Diphosphate  (cytosol)
   Genes: WP_012799095.1

97. Nicotinic acid mononucleotide pyrophosphorylase, EC 6.3.4.21
   ATP + H2O + Nicotinate + 5-Phospho-alpha-D-ribose 1-diphosphate -> ADP + Nicotinate D-ribonucleotide + Phosphate + Diphosphate  (cytosol)
   Genes: WP_012798737.1

98. O-succinylbenzoate-CoA synthase, EC 4.2.1.113
   2-Succinyl-6-hydroxy-2,4-cyclohexadiene-1-carboxylate -> H2O + O-Succinylbenzoate  (cytosol)

99. O-succinylbenzoate-CoA ligase, EC 6.2.1.26
   ATP + CoA + O-Succinylbenzoate -> AMP + Diphosphate + O-Succinylbenzoyl-CoA  (cytosol)
   Genes: WP_083762183.1

100. Naphthoate synthase, EC 4.1.3.36
   O-Succinylbenzoyl-CoA -> CoA + 1,4-Dihydroxy-2-naphthoate  (cytosol)
   Genes: WP_012797581.1

101. Thiamine kinase, EC 2.7.1.89
   ATP + Thiamin -> ADP + H+ + Thiamin monophosphate  (cytosol)

102. Thiamine-phosphate kinase, EC 2.7.4.16
   ATP + Thiamin monophosphate -> ADP + Thiamine diphosphate  (cytosol)

103. Pyridoxine 5-phosphate phosphatase, EC 3.1.3.74
   H2O + Pyridoxine 5'-phosphate -> Phosphate + Pyridoxine  (cytosol)
   Genes: WP_083762277.1

104. Pyridoxine kinase, EC 2.7.1.35
   ATP + Pyridoxine -> ADP + H+ + Pyridoxine 5'-phosphate  (cytosol)
   Genes: WP_012799730.1

Genes: WP_012798728.1, WP_083762291.1, WP_012797942.1, WP_012799265.1, WP_012797336.1, WP_012797871.1, WP_083762185.1, WP_012797350.1, WP_012799566.1, WP_050749493.1, WP_012798772.1, WP_012797201.1, WP_012797345.1, WP_012797346.1, WP_083762238.1, WP_012797873.1, WP_012797385.1, WP_012797932.1, WP_012798474.1, WP_012799477.1, WP_012799079.1, WP_012798110.1, WP_012799113.1, WP_012797804.1, WP_012797836.1, WP_012798281.1, WP_012798851.1, WP_012799112.1, WP_012798723.1, WP_012799467.1, WP_012797962.1, WP_012798152.1, WP_012799797.1, WP_012798085.1, WP_012798303.1, WP_012797763.1, WP_012799300.1, WP_012797246.1, WP_012798297.1, WP_012798125.1, WP_012798472.1, WP_012799355.1, WP_012799594.1, WP_050749585.1, WP_012798298.1, WP_012798135.1, WP_041422920.1, WP_012799465.1, WP_012799064.1, WP_012798579.1, WP_012798584.1, WP_083762254.1, WP_083762306.1, WP_012799600.1, WP_012797349.1, WP_012799480.1, WP_012799575.1, WP_012799101.1, WP_012799764.1, WP_012798025.1, WP_012799095.1, WP_012798737.1, WP_012798494.1, WP_012797581.1, WP_012799908.1, WP_012798108.1, WP_083762277.1, WP_012799434.1, WP_012798301.1, WP_012798450.1, WP_012799435.1, WP_012798547.1, WP_012798143.1, WP_012798604.1, WP_012799730.1, WP_012797874.1, WP_012797872.1, WP_012798296.1, WP_083762183.1, WP_012799469.1, WP_012798299.1